Pathway: Chagas disease - Prionailurus viverrinus (fishing cat)
KEGG pathway pviv05142
Organism: Prionailurus viverrinus (fishing cat) (Eukaryotes > Animals > Mammals > Carnivora)
The steps and any description are KEGG's general ones. This genome's genes are matched to them by orthology.
Class: Human Diseases > Infectious disease: parasitic

Interactions and regulation (reference wiring, genes placed by orthology):
- TLR4 indirectly activates TICAM1.
- TICAM1 indirectly induces expression of 125150775 [IFNB], CCL5 and 125151584 [CCL2].
- IFNG activates IFNGR1/IFNGR2.
- IFNGR1/IFNGR2 indirectly activates NOS2.
- TNF activates TNFRSF1A.
- TNFRSF1A indirectly activates NOS2.
- The complex of TLR6 + TLR2 activates MYD88.
- MYD88 activates IRAK1/IRAK4.
- MYD88 indirectly activates NOS2.
- IRAK1/IRAK4 activates TRAF6.
- TRAF6 indirectly activates MAP2K4 and IKBKG/CHUK/IKBKB.
- TRAF6 indirectly activates MAPK1/MAPK3 and MAPK14 group (MAPK14, MAPK13, MAPK12, MAPK11) by phosphorylation.
- MAP2K4 activates MAPK8/MAPK10/MAPK9 by phosphorylation.
- MAPK8/MAPK10/MAPK9 activates FOS/JUN by phosphorylation.
- FOS/JUN induces expression of 125150775 [IFNB], CCL5, 125151584 [CCL2], TNF, IL12A/IL12B, IL6, CXCL8 and 125152170 [CCL3].
- MAPK14 group activates FOS/JUN.
- MAPK14 group indirectly activates PPP2R1A group (PPP2R1A, PPP2R1B, PPP2R2D, PPP2R2A, PPP2R2C, PPP2R2B, PPP2CB, PPP2CA).
- PPP2R1A group inhibits IRAK1/IRAK4 by dephosphorylation.
- MAPK1/MAPK3 activates FOS/JUN.
- IKBKG/CHUK/IKBKB phosphorylates NFKBIA.
- NFKBIA dissociates from NFKB1/RELA.
- NFKB1/RELA activates PPP2R1A group.
- NFKB1/RELA induces expression of IL1B.
- TLR9 activates MYD88.
- CALR inhibits C1QA/C1QB/C1QC.
- IL10 indirectly inhibits NOS2.
- TGFB1/TGFB2/TGFB3 indirectly inhibits NOS2.
- 125151396 [ACE]/125152104 [ACE] inhibits KNG1.
- KNG1 activates BDKRB2.
- BDKRB2 activates GNAQ group (GNAQ, GNA11, GNA14, GNA15).
- GNAQ group indirectly activates PLCB4 group (PLCB4, PLCB1, PLCB2, PLCB3).
- GNAI2 group (GNAI2, GNAI1, GNAI3, GNAO1) indirectly activates PLCB4 group.
- GNAS/GNAL/125161530 [GNAS] indirectly activates ADCY1.
- PIK3R2 group (PIK3R2, PIK3R1, PIK3R3, PIK3CD, PIK3CB, PIK3CA) activates AKT2/AKT3/AKT1 via Phosphatidylinositol-3,4,5-trisphosphate.
- FASLG activates FAS.
- FAS activates FADD.
- FADD activates CASP8.
- FADD binds CFLAR.
- CFLAR inhibits CASP8.
- TNFRSF1A indirectly activates FADD.
- The complex of TGFBR1 + TGFBR2 activates SMAD2 by phosphorylation.
- SMAD2 induces expression of SERPINE1.
- FAS indirectly activates CASP8.
- CASP8 indirectly activates NFKBIA.
- NFKB1/RELA induces expression of IL2.
- CD247 group (CD247, 125176525 [CD3D], 125176523 [CD3E], 125176524 [CD3G]) indirectly activates CASP8.

Genes:
- PIK3CD (125172980): phosphatidylinositol 4,5-bisphosphate 3-kinase catalytic subunit delta isoform isoform X1 [K00922; EC 2.7.1.153]
- PIK3CB (125174838): phosphatidylinositol 4,5-bisphosphate 3-kinase catalytic subunit beta isoform [K00922; EC 2.7.1.153]
- PIK3CA (125175184): phosphatidylinositol 4,5-bisphosphate 3-kinase catalytic subunit alpha isoform [K00922; EC 2.7.1.153]
- 125151396: angiotensin-converting enzyme isoform X1 [K01283; EC 3.4.15.1]
- 125152104: LOW QUALITY PROTEIN: angiotensin-converting enzyme-like protein Ace3 [K01283; EC 3.4.15.1]
- FADD (125146980): FAS-associated death domain protein [K02373]
- NFKB1 (125163593): nuclear factor NF-kappa-B p105 subunit isoform X1 [K02580]
- PIK3R2 (125150373): phosphatidylinositol 3-kinase regulatory subunit beta [K02649]
- PIK3R1 (125161995): phosphatidylinositol 3-kinase regulatory subunit alpha isoform X1 [K02649]
- PIK3R3 (125172124): phosphatidylinositol 3-kinase regulatory subunit gamma isoform X1 [K02649]
- TNF (125165327): tumor necrosis factor [K03156]
- TNFRSF1A (125170769): tumor necrosis factor receptor superfamily member 1A [K03158]
- TRAF6 (125177111): TNF receptor-associated factor 6 [K03175; EC 2.3.2.27]
- PPP2R1A (125153770): serine/threonine-protein phosphatase 2A 65 kDa regulatory subunit A alpha isoform [K03456]
- PPP2R1B (125176421): serine/threonine-protein phosphatase 2A 65 kDa regulatory subunit A beta isoform isoform X1 [K03456]
- KNG1 (125175753): kininogen-1 isoform X1 [K03898]
- BDKRB2 (125168854): B2 bradykinin receptor [K03916]
- SERPINE1 (125154539): plasminogen activator inhibitor 1 [K03982]
- C1QA (125174046): complement C1q subcomponent subunit A [K03986]
- C1QB (125173889): complement C1q subcomponent subunit B [K03987]
- C1QC (125173832): complement C1q subcomponent subunit C [K03988]
- 125156563: complement C3-like isoform X1 [K03990]
- 125156577: complement C3-like [K03990]
- 125159006: complement C3-like [K03990]
- PPP2R2D (125148417): serine/threonine-protein phosphatase 2A 55 kDa regulatory subunit B delta isoform [K04354]
- PPP2R2A (125163831): serine/threonine-protein phosphatase 2A 55 kDa regulatory subunit B alpha isoform isoform X1 [K04354]
- PPP2R2C (125164262): protein phosphatase 2, regulatory subunit B, gamma [K04354]
- PPP2R2B (125171565): serine/threonine-protein phosphatase 2A 55 kDa regulatory subunit B beta isoform isoform X1 [K04354]
- MAPK1 (125149069): mitogen-activated protein kinase 1 [K04371; EC 2.7.11.24]
- MAPK3 (125154521): mitogen-activated protein kinase 3 isoform X1 [K04371; EC 2.7.11.24]
- FOS (125168871): protein c-Fos [K04379]
- PPP2CB (125164370): serine/threonine-protein phosphatase 2A catalytic subunit beta isoform [K04382; EC 3.1.3.16]
- PPP2CA (125172646): serine/threonine-protein phosphatase 2A catalytic subunit alpha isoform [K04382; EC 3.1.3.16]
- TGFBR2 (125174825): TGF-beta receptor type-2 [K04388; EC 2.7.11.30]
- FASLG (125154937): tumor necrosis factor ligand superfamily member 6 [K04389]
- FAS (125148091): tumor necrosis factor receptor superfamily member 6 isoform X1 [K04390]
- CASP8 (125172184): caspase-8 [K04398; EC 3.4.22.61]
- MAP2K4 (125151583): dual specificity mitogen-activated protein kinase kinase 4 isoform X1 [K04430; EC 2.7.12.2]
- MAPK8 (125148372): mitogen-activated protein kinase 8 isoform X1 [K04440; EC 2.7.11.24]
- MAPK10 (125164491): mitogen-activated protein kinase 10 isoform X1 [K04440; EC 2.7.11.24]
- MAPK9 (125167460): mitogen-activated protein kinase 9 isoform X1 [K04440; EC 2.7.11.24]
- MAPK14 (125165418): mitogen-activated protein kinase 14 isoform X1 [K04441; EC 2.7.11.24]
- MAPK13 (125166301): mitogen-activated protein kinase 13 isoform X1 [K04441; EC 2.7.11.24]
- MAPK12 (125170093): mitogen-activated protein kinase 12 [K04441; EC 2.7.11.24]
- MAPK11 (125170095): mitogen-activated protein kinase 11 [K04441; EC 2.7.11.24]
- JUN (125173215): transcription factor Jun [K04448]
- AKT2 (125152911): RAC-beta serine/threonine-protein kinase isoform X1 [K04456; EC 2.7.11.1]
- AKT3 (125155304): RAC-gamma serine/threonine-protein kinase isoform X1 [K04456; EC 2.7.11.1]
- AKT1 (125167750): RAC-alpha serine/threonine-protein kinase [K04456; EC 2.7.11.1]
- CHUK (125147812): inhibitor of nuclear factor kappa-B kinase subunit alpha isoform X1 [K04467; EC 2.7.11.10]
- SMAD2 (125148749): mothers against decapentaplegic homolog 2 isoform X1 [K04500]
- IL1B (125162335): interleukin-1 beta [K04519]
- GNAO1 (125152540): guanine nucleotide-binding protein G(o) subunit alpha isoform X1 [K04534]
- GNAI2 (125157897): guanine nucleotide-binding protein G(i) subunit alpha-2 [K04630]
- GNAI1 (125160707): guanine nucleotide-binding protein G(i) subunit alpha-1 isoform X1 [K04630]
- GNAI3 (125171553): guanine nucleotide-binding protein G(i) subunit alpha-3 [K04630]
- 125161530: neuroendocrine secretory protein 55 [K04632]
- GNAS (125161813): guanine nucleotide-binding protein G(s) subunit alpha isoforms XLas isoform X1 [K04632]
- GNAL (125148870): guanine nucleotide-binding protein G(olf) subunit alpha isoform X1 [K04633]
- GNAQ (125150317): guanine nucleotide-binding protein G(q) subunit alpha [K04634]
- GNA11 (125155799): guanine nucleotide-binding protein subunit alpha-11 [K04635]
- GNA14 (125150695): guanine nucleotide-binding protein subunit alpha-14 isoform X1 [K04636]
- GNA15 (125155794): guanine nucleotide-binding protein subunit alpha-15 [K04637]
- TGFBR1 (125150521): TGF-beta receptor type-1 isoform X1 [K04674; EC 2.7.11.30]
- IFNG (125170497): interferon gamma [K04687]
- CFLAR (125172181): CASP8 and FADD-like apoptosis regulator isoform X1 [K04724]
- MYD88 (125174804): myeloid differentiation primary response protein MyD88 [K04729]
- IRAK1 (125159423): interleukin-1 receptor-associated kinase 1 isoform X1 [K04730; EC 2.7.11.1]
- IRAK4 (125170096): interleukin-1 receptor-associated kinase 4 isoform X1 [K04733; EC 2.7.11.1]
- NFKBIA (125168989): NF-kappa-B inhibitor alpha [K04734]
- RELA (125176511): transcription factor p65 [K04735]
- IFNGR1 (125166166): interferon gamma receptor 1 [K05132]
- IFNGR2 (125174887): interferon gamma receptor 2 [K05133]
- IL6 (125152182): interleukin-6 isoform X1 [K05405]
- IL12A (125175189): interleukin-12 subunit alpha [K05406]
- 125152170: C-C motif chemokine 3 [K05408]
- 125150775: interferon beta [K05415]
- IL12B (125148412): interleukin-12 subunit beta [K05425]
- IL2 (125164688): interleukin-2 [K05429]
- IL10 (125155666): interleukin-10 isoform X1 [K05443]
- TICAM1 (125161093): TIR domain-containing adapter molecule 1 [K05842]
- PLCB4 (125162218): 1-phosphatidylinositol 4,5-bisphosphate phosphodiesterase beta-4 isoform X1 [K05858; EC 3.1.4.11]
- PLCB1 (125162435): 1-phosphatidylinositol 4,5-bisphosphate phosphodiesterase beta-1 isoform X1 [K05858; EC 3.1.4.11]
- PLCB2 (125167322): 1-phosphatidylinositol 4,5-bisphosphate phosphodiesterase beta-2 isoform X1 [K05858; EC 3.1.4.11]
- PLCB3 (125177240): 1-phosphatidylinositol 4,5-bisphosphate phosphodiesterase beta-3 isoform X1 [K05858; EC 3.1.4.11]
- 125176525: T-cell surface glycoprotein CD3 delta chain isoform X1 [K06450]
- 125176523: T-cell surface glycoprotein CD3 epsilon chain [K06451]
- 125176524: T-cell surface glycoprotein CD3 gamma chain [K06452]
- CD247 (125155558): T-cell surface glycoprotein CD3 zeta chain isoform X1 [K06453]
- IKBKB (125163712): inhibitor of nuclear factor kappa-B kinase subunit beta isoform X1 [K07209; EC 2.7.11.10]
- IKBKG (125159286): NF-kappa-B essential modulator isoform X1 [K07210]
- ADCY1 (125160918): adenylate cyclase type 1 [K08041; EC 4.6.1.1]
- CALR (125161119): calreticulin [K08057]
- CXCL8 (125163304): interleukin-8 [K10030]
- TLR2 (125163954): toll-like receptor 2 [K10159]
- TLR4 (125150458): toll-like receptor 4 isoform X1 [K10160]
- TLR9 (125160752): toll-like receptor 9 [K10161]
- TLR6 (125163658): toll-like receptor 6 [K10169]
- CCL5 (125151883): C-C motif chemokine 5 isoform X1 [K12499]
- NOS2 (125151438): nitric oxide synthase, inducible isoform X1 [K13241; EC 1.14.13.39]
- TGFB1 (125152868): transforming growth factor beta-1 proprotein isoform X1 [K13375]
- TGFB2 (125155525): transforming growth factor beta-2 proprotein isoform X1 [K13376]
- TGFB3 (125168683): transforming growth factor beta-3 proprotein isoform X1 [K13377]
- 125151584: C-C motif chemokine 2 [K14624]
